Ligand: NXPH1
Organism: Callithrix jacchus

Receptors in cell-cell communication lists:
1. NRXN1: listed by ConnectomeDB2025; inferred from the human pair; PMID 31566781, 8699246, 9856994
2. NRXN2: listed by ConnectomeDB2025; inferred from the human pair; PMID 31566781, 9856994
3. NRXN3: listed by ConnectomeDB2025; inferred from the human pair; PMID 31566781, 9856994